L-histidine biosynthesis in Propionicimonas paludicola

Class: Amino-acid biosynthesis. Proteins placed by automatic annotation (unreviewed entries).

Sub-pathway: L-histidine from 5-phospho-alpha-D-ribose 1-diphosphate
Step 1 of 9: ATP phosphoribosyltransferase (EC 2.4.2.17). Genes: hisG (ATK74_1021, A0A2A9CS86)
  1-(5-phospho-beta-D-ribosyl)-ATP + diphosphate = 5-phospho-alpha-D-ribose 1-diphosphate + ATP [RHEA:18473]
Step 2 of 9: phosphoribosyl-ATP diphosphatase (EC 3.6.1.31). Genes: hisE (ATK74_1020, A0A2A9CQL5)
  1-(5-phospho-beta-D-ribosyl)-ATP + H2O = 1-(5-phospho-beta-D-ribosyl)-5'-AMP + diphosphate + H(+) [RHEA:22828]
Step 3 of 9: phosphoribosyl-AMP cyclohydrolase (EC 3.5.4.19); phosphoribosyl-ATP diphosphatase (EC 3.6.1.31). Genes: hisI (ATK74_1322, A0A2A9CT78)
  1-(5-phospho-beta-D-ribosyl)-5'-AMP + H2O = 1-(5-phospho-beta-D-ribosyl)-5-[(5-phospho-beta-D-ribosylamino)methylideneamino]imidazole-4-carboxamide [RHEA:20049]
  1-(5-phospho-beta-D-ribosyl)-ATP + H2O = 1-(5-phospho-beta-D-ribosyl)-5'-AMP + diphosphate + H(+) [RHEA:22828]
Step 4 of 9: 1-(5-phosphoribosyl)-5-[(5-phosphoribosylamino)methylideneamino]imidazole-4-carboxamide isomerase (EC 5.3.1.16). Genes: hisA (ATK74_1302, A0A2A9CT58)
  1-(5-phospho-beta-D-ribosyl)-5-[(5-phospho-beta-D-ribosylamino)methylideneamino]imidazole-4-carboxamide = 5-[(5-phospho-1-deoxy-D-ribulos-1-ylimino)methylamino]-1-(5-phospho-beta-D-ribosyl)imidazole-4-carboxamide [RHEA:15469]
Step 5 of 9: imidazole glycerol-phosphate synthase (EC 4.3.2.10). Genes: hisF (ATK74_1074, A0A2A9CSI6)
  5-[(5-phospho-1-deoxy-D-ribulos-1-ylimino)methylamino]-1-(5-phospho-beta-D-ribosyl)imidazole-4-carboxamide + L-glutamine = D-erythro-1-(imidazol-4-yl)glycerol 3-phosphate + 5-amino-1-(5-phospho-beta-D-ribosyl)imidazole-4-carboxamide + L-glutamate + H(+) [RHEA:24793]
Step 5 of 9: imidazole glycerol-phosphate synthase (EC 4.3.2.10); glutaminase (EC 3.5.1.2). Genes: hisH (ATK74_1303, A0A2A9CSY2)
  5-[(5-phospho-1-deoxy-D-ribulos-1-ylimino)methylamino]-1-(5-phospho-beta-D-ribosyl)imidazole-4-carboxamide + L-glutamine = D-erythro-1-(imidazol-4-yl)glycerol 3-phosphate + 5-amino-1-(5-phospho-beta-D-ribosyl)imidazole-4-carboxamide + L-glutamate + H(+) [RHEA:24793]
  L-glutamine + H2O = L-glutamate + NH4(+) [RHEA:15889]
Step 6 of 9: imidazoleglycerol-phosphate dehydratase (EC 4.2.1.19). Genes: hisB (ATK74_1304, A0A2A9CRD3)
  D-erythro-1-(imidazol-4-yl)glycerol 3-phosphate = 3-(imidazol-4-yl)-2-oxopropyl phosphate + H2O [RHEA:11040]
Step 7 of 9: histidinol-phosphate transaminase (EC 2.6.1.9). Genes: hisC (ATK74_1305, A0A2A9CT12)
  L-histidinol phosphate + 2-oxoglutarate = 3-(imidazol-4-yl)-2-oxopropyl phosphate + L-glutamate [RHEA:23744]
Step 9 of 9: histidinol dehydrogenase (EC 1.1.1.23). Genes: hisD (ATK74_1306, A0A2A9CQR3)
  L-histidinol + 2 NAD(+) + H2O = L-histidine + 2 NADH + 3 H(+) [RHEA:20641]
